Protein homeostasis > proteolysis > aspartic-type peptidase activities > A1-class protease (Pepsin)
Secale cereale, MapMan bin assignment (PLAZA 5.0)

Identifier: 19.4.3.1
Parent bin: Protein homeostasis > proteolysis > aspartic-type peptidase activities

Genes assigned to this bin (204):
GWHGASIY022675, GWHGASIY020891, GWHGASIY032987, GWHGASIY015253, GWHGASIY005866, GWHGASIY037528, GWHGASIY013961, GWHGASIY029977, GWHGASIY021097, GWHGASIY034102, GWHGASIY012326, GWHGASIY030301, GWHGASIY015304, GWHGASIY028127, GWHGASIY005803, GWHGASIY042335, GWHGASIY022842, GWHGASIY036959, GWHGASIY042316, GWHGASIY041285, GWHGASIY041493, GWHGASIY001017, GWHGASIY016626, GWHGASIY013918, GWHGASIY011904,
GWHGASIY022859, GWHGASIY041457, GWHGASIY036441, GWHGASIY040526, GWHGASIY042137, GWHGASIY017102, GWHGASIY006508, GWHGASIY016915, GWHGASIY041492, GWHGASIY025282, GWHGASIY005116, GWHGASIY020494, GWHGASIY033034, GWHGASIY034950, GWHGASIY011907, GWHGASIY042978, GWHGASIY000014, GWHGASIY009076, GWHGASIY036130, GWHGASIY030302, GWHGASIY007498, GWHGASIY021776, GWHGASIY022641, GWHGASIY001225, GWHGASIY036524,
GWHGASIY034574, GWHGASIY021099, GWHGASIY036172, GWHGASIY021774, GWHGASIY033285, GWHGASIY012854, GWHGASIY025983, GWHGASIY024306, GWHGASIY035554, GWHGASIY034206, GWHGASIY040335, GWHGASIY012719, GWHGASIY001329, GWHGASIY042624, GWHGASIY026110, GWHGASIY040214, GWHGASIY021044, GWHGASIY012037, GWHGASIY032993, GWHGASIY013590, GWHGASIY006265, GWHGASIY013972, GWHGASIY008485, GWHGASIY022849, GWHGASIY020488,
GWHGASIY032614, GWHGASIY036632, GWHGASIY008486, GWHGASIY042761, GWHGASIY033591, GWHGASIY006538, GWHGASIY042260, GWHGASIY030551, GWHGASIY034581, GWHGASIY042021, GWHGASIY029921, GWHGASIY007922, GWHGASIY022672, GWHGASIY015744, GWHGASIY024391, GWHGASIY026782, GWHGASIY019133, GWHGASIY014782, GWHGASIY007277, GWHGASIY021981, GWHGASIY033282, GWHGASIY041748, GWHGASIY005615, GWHGASIY015440, GWHGASIY034575,
GWHGASIY012613, GWHGASIY022698, GWHGASIY043414, GWHGASIY037128, GWHGASIY037122, GWHGASIY003972, GWHGASIY017186, GWHGASIY036242, GWHGASIY012850, GWHGASIY018960, GWHGASIY026437, GWHGASIY027582, GWHGASIY006215, GWHGASIY015437, GWHGASIY026433, GWHGASIY021769, GWHGASIY017342, GWHGASIY035752, GWHGASIY014032, GWHGASIY022689, GWHGASIY013060, GWHGASIY021779, GWHGASIY003335, GWHGASIY042379, GWHGASIY032613,
GWHGASIY042232, GWHGASIY034449, GWHGASIY007921, GWHGASIY031476, GWHGASIY020495, GWHGASIY015109, GWHGASIY002616, GWHGASIY035550, GWHGASIY029177, GWHGASIY026435, GWHGASIY035753, GWHGASIY018865, GWHGASIY042733, GWHGASIY015968, GWHGASIY019077, GWHGASIY043815, GWHGASIY034462, GWHGASIY030550, GWHGASIY029893, GWHGASIY036633, GWHGASIY012720, GWHGASIY043202, GWHGASIY019132, GWHGASIY042136, GWHGASIY034008,
GWHGASIY024710, GWHGASIY041456, GWHGASIY020496, GWHGASIY013973, GWHGASIY013958, GWHGASIY021571, GWHGASIY034549, GWHGASIY013971, GWHGASIY020500, GWHGASIY015449, GWHGASIY020634, GWHGASIY034947, GWHGASIY006507, GWHGASIY023984, GWHGASIY042138, GWHGASIY006595, GWHGASIY024604, GWHGASIY011329, GWHGASIY007920, GWHGASIY022680, GWHGASIY043556, GWHGASIY038535, GWHGASIY005804, GWHGASIY035552, GWHGASIY013962,
GWHGASIY034576, GWHGASIY035553, GWHGASIY022671, GWHGASIY006599, GWHGASIY018961, GWHGASIY034577, GWHGASIY008963, GWHGASIY034569, GWHGASIY001331, GWHGASIY009087, GWHGASIY013957, GWHGASIY027246, GWHGASIY023992, GWHGASIY016168, GWHGASIY032988, GWHGASIY021976, GWHGASIY017972, GWHGASIY036459, GWHGASIY012851, GWHGASIY042318, GWHGASIY042287, GWHGASIY042308, GWHGASIY024458, GWHGASIY030350, GWHGASIY034579,
GWHGASIY035970, GWHGASIY037830, GWHGASIY011823, GWHGASIY013960
